One subsystem of AGORA2 Paenibacillus daejeonensis DSM 15491, a genome-scale metabolic model of Paenibacillus daejeonensis DSM 15491, version 2.01: 10 reactions and 16 genes.
Reactions are grouped by the subsystem they have in other AGORA2 strains.

reaction | equation | compartment | EC | gene rule | PMID
Erythrose 4-phosphate dehydrogenase | D-Erythrose 4-phosphate + Water + Nicotinamide adenine dinucleotide <-> 4-Phospho-D-erythronate + 2 proton + Nicotinamide adenine dinucleotide - reduced | cytoplasm | 1.2.1.72 | 1122917.3.184.peg | -
Erythronate 4-phosphate (4per) dehydrogenase | 4-Phospho-D-erythronate + Nicotinamide adenine dinucleotide <-> proton + Nicotinamide adenine dinucleotide - reduced + 2-Oxo-3-hydroxy-4-phosphobutanoate | cytoplasm | 1.1.1.290 | 1122917.3.2554_4.peg or 1122917.3.331_4.peg or 1122917.3.3311_4.peg or 1122917.3.4750_4.peg or 1122917.3.597_4.peg or 1122917.3.610_4.peg or 1122917.3.905_4.peg | -
O-Phospho-4-hydroxy-L-threonine:2-oxoglutarate aminotransferase | L-glutamate + 2-Oxo-3-hydroxy-4-phosphobutanoate <-> 2-Oxoglutarate + O-Phospho-4-hydroxy-L-threonine | cytoplasm | 2.6.1.52 | 1122917.3.6278.peg | -
4-Hydroxy-L-threonine synthase | Water + O-Phospho-4-hydroxy-L-threonine -> 4-Hydroxy-L-threonine + hydrogenphosphate | cytoplasm | 4.2.3.1 | g.29647.CDS.2430 | -
NAD-dependent threonine 4-phosphate dehydrogenase | Nicotinamide adenine dinucleotide + O-Phospho-4-hydroxy-L-threonine <-> 2-Amino-3-oxo-4-phosphonooxybutyrate + proton + Nicotinamide adenine dinucleotide - reduced | cytoplasm | 1.1.1.262 | 1122917.3.3810_6.peg | -
4-hydroxythreonine-4-phosphate dehydrogenase | 2-Amino-3-oxo-4-phosphonooxybutyrate + proton -> 3-Amino-2-oxopropyl phosphate + Carbon dioxide | cytoplasm | 1.1.1.262 | g.29647.CDS.3894 | -
Pyridoxine biosynthesis glutamine amidotransferase | Glyceraldehyde 3-phosphate + L-glutamine + D-ribulose 5-phosphate(2-) -> L-glutamate + 3 Water + proton + hydrogenphosphate + Pyridoxal 5-phosphate | cytoplasm | 2.4.2.- | 1122917.3.peg.2769 | -
Pyridoxamine Kinase | ATP + Pyridoxamine -> ADP + proton + Pyridoxamine 5-phosphate | cytoplasm | 2.7.1.35 | g.29647.CDS.4111 or g.29647.CDS.2558 or g.29647.CDS.6008 | -
Pyridoxal Kinase | ATP + Pyridoxal -> ADP + proton + Pyridoxal 5-phosphate | cytoplasm | 2.7.1.35 | g.29647.CDS.2558 or g.29647.CDS.4111 or g.29647.CDS.6008 | -
Pyridoxine Kinase | ATP + Pyridoxine -> ADP + proton + Pyridoxine 5-phosphate | cytoplasm | 2.7.1.35 | g.29647.CDS.2558 or g.29647.CDS.4111 or g.29647.CDS.6008 | -

Genes: g.29647.CDS.2430, g.29647.CDS.3894, 1122917.3.184.peg, 1122917.3.6278.peg, 1122917.3.2554_4.peg, 1122917.3.331_4.peg, 1122917.3.3311_4.peg, 1122917.3.4750_4.peg, 1122917.3.597_4.peg, 1122917.3.610_4.peg, 1122917.3.905_4.peg, 1122917.3.3810_6.peg, 1122917.3.peg.2769, g.29647.CDS.4111, g.29647.CDS.2558, g.29647.CDS.6008

Subsystem: Vitamin B6 metabolism